EMBL GEMs Tistrella mobilis KA081020 065: Glycolysis / Gluconeogenesis
Organism: Tistrella mobilis KA081020 065
17 reactions and 20 genes.
The model file names no subsystems; reactions are grouped by the subsystem or pathway that their identifiers have in BiGG, VMH, KEGG or MetaCyc, so a group may be only a fragment of its pathway.

reaction | equation | compartment | EC | gene rule | PMID
ALCD2y: Alcohol dehydrogenase (ethanol, NADP) | Ethanol + Nicotinamide adenine dinucleotide phosphate <-> Acetaldehyde + H+ + Nicotinamide adenine dinucleotide phosphate - reduced | cytosol | 1.1.1.1, 1.1.1.184, 1.1.1.2 | WP_014752762.1 | -
ENO: Enolase | D-Glycerate 2-phosphate <-> H2O + Phosphoenolpyruvate | cytosol | 4.2.1.11 | WP_014745263.1 | -
PYK: Pyruvate kinase | ADP + H+ + Phosphoenolpyruvate -> ATP + Pyruvate | cytosol | 2.7.1.40 | WP_014745380.1 or pyk [WP_041604894_1] | -
POR_syn: Pyruvate-ferredoxin oxidoreductase | Coenzyme A + Pyruvate + 2 Oxidized ferredoxin -> Acetyl-CoA + CO2 + H+ + 2 Reduced ferredoxin | cytosol | 1.2.7.1, 1.2.7.11 | - | -
FBA: Fructose-bisphosphate aldolase | D-Fructose 1,6-bisphosphate <-> Dihydroxyacetone phosphate + Glyceraldehyde 3-phosphate | cytosol | 4.1.2.13 | K6J18_RS07210 [WP_014744399_1] or WP_014744812.1 | -
TPI: Triose-phosphate isomerase | Dihydroxyacetone phosphate <-> Glyceraldehyde 3-phosphate | cytosol | 5.3.1.1 | WP_014744401.1 or WP_014745267.1 | -
GAPD: Glyceraldehyde-3-phosphate dehydrogenase | Glyceraldehyde 3-phosphate + Nicotinamide adenine dinucleotide + Phosphate <-> 3-Phospho-D-glyceroyl phosphate + H+ + Nicotinamide adenine dinucleotide - reduced | cytosol | 1.2.1.59 | WP_014744402.1 | -
PGK: Phosphoglycerate kinase | 3-Phospho-D-glycerate + ATP <-> 3-Phospho-D-glyceroyl phosphate + ADP | cytosol | 2.7.2.3 | WP_014744401.1 | -
FBP: Fructose-bisphosphatase | D-Fructose 1,6-bisphosphate + H2O -> D-Fructose 6-phosphate + Phosphate | cytosol | 3.1.3.11 | WP_014747981.1 or WP_041605910.1 | -
PGI: Glucose-6-phosphate isomerase | D-Glucose 6-phosphate <-> D-Fructose 6-phosphate | cytosol | 5.3.1.9 | WP_014746401.1 | -
HEX1: Hexokinase (D-glucose:ATP) | ATP + D-Glucose -> ADP + D-Glucose 6-phosphate + H+ | cytosol | 2.7.1.2 | WP_014744866.1 | -
PGM: Phosphoglycerate mutase | D-Glycerate 2-phosphate <-> 3-Phospho-D-glycerate | cytosol | 5.4.2.12 | WP_014745311.1 or WP_014745536.1 or WP_014745763.1 or WP_014746489.1 | -
GLBRAN2: 1,4-alpha-glucan branching enzyme (glycogen -> bglycogen) | Glycogen -> Branching glycogen | cytosol | 2.4.1.18 | WP_014747293.1 | -
GLDBRAN2: Glycogen debranching enzyme (bglycogen -> glycogen) | Branching glycogen -> Glycogen | cytosol | 2.4.1.18 | WP_014747292.1 | -
GLCP: Glycogen phosphorylase | Glycogen + Phosphate -> D-Glucose 1-phosphate | cytosol | - | WP_014747293.1 | -
GLGC: Glucose-1-phosphate adenylyltransferase | ATP + D-Glucose 1-phosphate + H+ -> ADPglucose + Diphosphate | cytosol | 2.7.7.27 | WP_014744096.1 | -
GLCS1: Glycogen synthase (ADPGlc) | ADPglucose -> ADP + Glycogen + H+ | cytosol | 2.4.1.21 | - | -

Genes: WP_014752762.1, WP_014745263.1, K6J18_RS07210, WP_014744812.1, WP_014747981.1, WP_041605910.1, WP_014744402.1, WP_014747293.1, WP_014747292.1, WP_014744096.1, WP_014744866.1, WP_014746401.1, WP_014744401.1, WP_014745311.1, WP_014745536.1, WP_014745763.1, WP_014746489.1, WP_014745380.1, pyk, WP_014745267.1